# Styrene degradation - Crassaminicella profunda
KEGG pathway cprf00643
Organism: Crassaminicella profunda (Prokaryotes > Bacteria > Clostridia > Crassaminicella)
Derived from the reference map by orthology, which does not show that the pathway is active here.
Class: Metabolism > Xenobiotics biodegradation and metabolism

## Reactions
  Acrylamide => Acrylic acid. Acrylic acid + Ammonia <=> Acrylamide + H2O (R05551, EC 3.5.1.4). Catalysed by amidase: K7H06_03990.
  2-Phenylacetamide => Phenylacetic acid. 2-Phenylacetamide + H2O <=> Phenylacetic acid + Ammonia (R02540, EC 3.5.1.4). Catalysed by amidase: K7H06_03990.
